Organism: Pseudidiomarina tainanensis. Proteins placed by automatic annotation (unreviewed entries).

Member: thymidylate synthase (EC 2.1.1.45). Genes: thyA (SAMN04488070_1220, A0A1I6GU67), thyA (DET45_11814, A0A317Q3Y0)
  dUMP + (6R)-5,10-methylene-5,6,7,8-tetrahydrofolate = 7,8-dihydrofolate + dTMP [RHEA:12104]

Pathway: dTTP biosynthesis (pyrimidine metabolism) in Pseudidiomarina tainanensis.
